One subsystem of EMBL GEMs Methylomonas methanica MC09, a genome-scale metabolic model of Methylomonas methanica MC09: 4 reactions and 5 genes.
The model file names no subsystems; reactions are grouped by the subsystem or pathway that their identifiers have in BiGG, VMH, KEGG or MetaCyc, so a group may be only a fragment of its pathway.

- L-Malate + NAD+ => CO2 + NADH + Pyruvate in the cytosol. Malic enzyme (NAD) (EC 1.1.1.39), encoded by WP_013818134.1.
- H2O + Diphosphate => H+ + 2 Phosphate in the cytosol. Inorganic diphosphatase (EC 3.6.1.1), encoded by WP_013817828.1 or WP_013818692.1 or WP_013820597.1.
- H2O + Inorganic triphosphate => H+ + Phosphate + Diphosphate in the cytosol. Inorganic triphosphatase (EC 3.6.1.25), encoded by WP_013817828.1 or WP_013820597.1.
- CO2 + H2O + Phosphoenolpyruvate => H+ + Oxaloacetate + Phosphate in the cytosol. Phosphoenolpyruvate carboxylase (EC 4.1.1.31), encoded by WP_013819857.1.

Genes: WP_013818134.1, WP_013817828.1, WP_013818692.1, WP_013820597.1, WP_013819857.1

Subsystem: Anaplerotic Reactions